Protein biosynthesis > organelle machinery > plastidial ribosome > plastidial ribosome-associated proteins > ribosome biogenesis factor (RsgA)
Oryza sativa ssp. japonica, MapMan bin assignment (PLAZA 5.0)

Identifier: 17.7.2.3.4
Parent bin: Protein biosynthesis > organelle machinery > plastidial ribosome > plastidial ribosome-associated proteins

Genes assigned to this bin (1):
- LOC4335637 (small ribosomal subunit biogenesis GTPase RsgA 1, mitochondrial)
